One subsystem of AGORA2 Bacteroides fragilis ERR2221298, a genome-scale metabolic model of Bacteroides fragilis ERR2221298, version 2.01: 5 reactions and 27 genes.

reaction | equation | compartment | EC | gene rule | PMID
b-galactosidase | Water + Lactose → D-Galactose + D-glucose | cytosol | 3.2.1.23 | ERR2221298.contigs.RAST.CDS.1347 or ERR2221298.contigs.RAST.CDS.3656 or ERR2221298.contigs.RAST.CDS.3424 or ERR2221298.contigs.RAST.CDS.546 or ERR2221298.contigs.RAST.CDS.215 or ERR2221298.contigs.RAST.CDS.1768 or ERR2221298.contigs.RAST.CDS.1222 or ERR2221298.contigs.RAST.CDS.2728 or ERR2221298.contigs.RAST.CDS.2724 or ERR2221298.contigs.RAST.CDS.169 or ERR2221298.contigs.RAST.CDS.2466 or ERR2221298.contigs.RAST.CDS.164 or ERR2221298.contigs.RAST.CDS.784 or ERR2221298.contigs.RAST.CDS.2595 or ERR2221298.contigs.RAST.CDS.2919 or ERR2221298.contigs.RAST.CDS.545 or ERR2221298.contigs.RAST.CDS.937 or ERR2221298.contigs.RAST.CDS.1357 or ERR2221298.contigs.RAST.CDS.1509 | -
Galactokinase | ATP + D-Galactose → ADP + D-galactopyranose 1-phosphate + proton | cytosol | 2.7.1.6 | ERR2221298.contigs.RAST.CDS.1498 | -
Galactose-1-Phosphate Uridylyltransferase | D-galactopyranose 1-phosphate + proton + UTP ⇌ Diphosphate + UDP-D-galactose(2-) | cytosol | 2.7.7.10, 2.7.7.64 | - | -
UDPglucose 4-Epimerase | UDPglucose ⇌ UDP-D-galactose(2-) | cytosol | 5.1.3.2 | ERR2221298.contigs.RAST.CDS.5 or ERR2221298.contigs.RAST.CDS.694 or ERR2221298.contigs.RAST.CDS.2243 or ERR2221298.contigs.RAST.CDS.375 or ERR2221298.contigs.RAST.CDS.2021 or ERR2221298.contigs.RAST.CDS.1724 or ERR2221298.contigs.RAST.CDS.2000 | -
UDPglucose-Hexose-1-Phosphate Uridylyltransferase | D-galactopyranose 1-phosphate + UDPglucose ⇌ D-Glucose 1-phosphate + UDP-D-galactose(2-) | cytosol | 2.7.7.12 | - | -

Genes: ERR2221298.contigs.RAST.CDS.1498, ERR2221298.contigs.RAST.CDS.1347, ERR2221298.contigs.RAST.CDS.3656, ERR2221298.contigs.RAST.CDS.3424, ERR2221298.contigs.RAST.CDS.546, ERR2221298.contigs.RAST.CDS.215, ERR2221298.contigs.RAST.CDS.1768, ERR2221298.contigs.RAST.CDS.1222, ERR2221298.contigs.RAST.CDS.2728, ERR2221298.contigs.RAST.CDS.2724, ERR2221298.contigs.RAST.CDS.169, ERR2221298.contigs.RAST.CDS.2466, ERR2221298.contigs.RAST.CDS.164, ERR2221298.contigs.RAST.CDS.784, ERR2221298.contigs.RAST.CDS.2595, ERR2221298.contigs.RAST.CDS.2919, ERR2221298.contigs.RAST.CDS.545, ERR2221298.contigs.RAST.CDS.937, ERR2221298.contigs.RAST.CDS.1357, ERR2221298.contigs.RAST.CDS.1509, ERR2221298.contigs.RAST.CDS.5, ERR2221298.contigs.RAST.CDS.694, ERR2221298.contigs.RAST.CDS.2243, ERR2221298.contigs.RAST.CDS.375, ERR2221298.contigs.RAST.CDS.2021, ERR2221298.contigs.RAST.CDS.1724, ERR2221298.contigs.RAST.CDS.2000

Subsystem: Galactose metabolism